Organism: Sphaerisporangium album. Proteins placed by automatic annotation (unreviewed entries).

Sub-pathway: (S)-allantoin from urate
Step 1 of 3: factor independent urate hydroxylase (EC 1.7.3.3). Genes: pucL (DQ384_24780, A0A367FDB7)
  urate + O2 + H2O = 5-hydroxyisourate + H2O2 [RHEA:21368]

Pathway: urate degradation (purine metabolism) in Sphaerisporangium album.
